Organism: Acidisoma PAMC 29798, genome GCF_030252425.1 (Alphaproteobacteria); 11 of 18 orthologous groups of one pathway present.

- VirB1, Type IV secretion system lytic transglycosylase VirB1 (COG6031): QP803_RS22405 (WP_284948022.1, 335 aa)
- VirB2, Type IV secretion/DNA transfer system pilin VirB2/TrbC (COG3838): QP803_RS22545 (WP_284948044.1, 118 aa)
- VirB4, Type IV secretion system ATPase VirB4 (COG3451): QP803_RS22535 (WP_284948042.1, 819 aa)
- VirB9, Type IV secretion/DNA transfer system protein VirB9/TraO/TrbG/CagX (COG3504): QP803_RS22515 (WP_284948038.1, 381 aa)
- VirB10, Type IV secretion/DNA transfer system protein VirB10/TraF (COG2948): QP803_RS22505 (WP_284948036.1, 428 aa)
- VirD2, Type IV secretion/DNA transfer system DNA endonuclease (relaxase) VirD2 (COG3843): QP803_RS08105 (WP_284947263.1, 706 aa)
- VirD4, Type IV secretion/DNA transfer system ATPase VirD4/TraG/TraD (COG3505): QP803_RS22395 (WP_284948020.1, 666 aa), QP803_RS23030 (WP_284948255.1, 888 aa), QP803_RS23735 (WP_284948294.1, 857 aa), QP803_RS23895 (WP_284948342.1, 569 aa)
- TraF, Type IV secretion/DNA transfer system protease TraF (COG4959): QP803_RS22400 (WP_284948021.1, 181 aa)
- TrbD, Type IV secretion/DNA transfer system protein TrbD, VirB3/TrbD family (COG5268): QP803_RS22540 (WP_284948043.1, 94 aa)
- TrbF, Type IV secretion/DNA transfer system protein TrbF, VirB8/TrbF family (COG3701): QP803_RS22520 (WP_284948039.1, 242 aa)
- TrbL, Type IV secretion/DNA transfer system protein TrbL, VirB6//TrbL family (COG3846): QP803_RS22525 (WP_284948040.1, 414 aa)
Not found in this genome: VirB3 (COG3702), VirB5 (COG6032), VirB6 (COG3704), VirB7 (COG6033), VirB8 (COG3736), VirB11 (COG0630), VirJ (COG3946)

Pathway or system: Type IV secretion system.
